L-glutamine biosynthesis III

Organism: Arabidopsis halleri
Source: AhalleriCyc enzyme list, placed on PMN pathways by enzyme name (computationally predicted pathway/genome database)

Reactions in order:
1. pyruvate + phosphate + ATP <=> H+ + phosphoenolpyruvate + AMP + diphosphate (EC 2.7.9.1; PYRUVATEORTHOPHOSPHATE-DIKINASE-RXN)
   enzyme: pyruvate phosphate dikinase, encoded by Ah7G28810
2. phosphoenolpyruvate + hydrogen carbonate => phosphate + oxaloacetate (EC 4.1.1.31; PEPCARBOX-RXN)
   enzyme: phosphoenolpyruvate carboxylase, encoded by Ah2G18920, Ah1G29920, Ah4G31250, Ah3G17670, Ah1G52440
3. acetyl-CoA + H2O + oxaloacetate => citrate + coenzyme A + H+ (EC 2.3.3.3, 2.3.3.16, 2.3.3.1; CITSYN-RXN)
   enzyme: citrate synthase, encoded by Ah4G31480, Ah4G33350, Ah5G29710, Ah5G29720, Ah5G31420
4. citrate <=> cis-aconitate + H2O (EC 4.2.1.3; ACONITATEDEHYDR-RXN)
   enzyme: aconitase, encoded by Ah7G02660, Ah7G13920, Ah7G34450, Ah3G33730
5. cis-aconitate + H2O <=> D-threo-isocitrate (EC 4.2.1.3; ACONITATEHYDR-RXN)
   enzyme: aconitase, encoded by Ah7G02660, Ah7G13920, Ah7G34450, Ah3G33730
6. D-threo-isocitrate + NADP+ <=> 2-oxoglutarate + CO2 + NADPH (EC 1.1.1.42; ISOCITDEH-RXN)
   enzyme: isocitrate dehydrogenase, encoded by Ah3G39440, Ah2G14890, Ah7G02920, Ah7G03480, Ah7G03460, Ah7G03420, Ah3G10660, Ah6G02690, Ah1G48590, Ah1G55250
7. NAD+ + D-threo-isocitrate => 2-oxoglutarate + NADH + CO2 (EC 1.1.1.286, 1.1.1.41; ISOCITRATE-DEHYDROGENASE-NAD+-RXN)
   enzyme: isocitrate dehydrogenase, encoded by Ah3G39440, Ah2G14890, Ah7G02920, Ah7G03480, Ah7G03460, Ah7G03420, Ah3G10660, Ah6G02690, Ah1G48590, Ah1G55250
   follows step 5
8. 2-oxoglutarate + L-glutamine + 2 reduced ferredoxin [iron-sulfur] cluster + 2 H+ => 2 L-glutamate + 2 oxidized ferredoxin [iron-sulfur] cluster (EC 1.4.7.1; GLUTAMATE-SYNTHASE-FERREDOXIN-RXN)
   enzyme: glutamate synthase (ferredoxin), encoded by Ah4G29450, Ah1G54390, Ah6G03900
   follows step 6
9. ammonium + L-glutamate + ATP => H+ + L-glutamine + ADP + phosphate (EC 6.3.1.2; GLUTAMINESYN-RXN)
   enzyme: glutamine synthetase, encoded by Ah6G18050, Ah2G15300, Ah5G23080, Ah7G34490, Ah7G36500, Ah1G46120, Ah3G21460

Genes (35): Ah7G28810, Ah2G18920, Ah1G29920, Ah4G31250, Ah3G17670, Ah1G52440, Ah4G31480, Ah4G33350, Ah5G29710, Ah5G29720, Ah5G31420, Ah7G02660, Ah7G13920, Ah7G34450, Ah3G33730, Ah3G39440, Ah2G14890, Ah7G02920, Ah7G03480, Ah7G03460, Ah7G03420, Ah3G10660, Ah6G02690, Ah1G48590, Ah1G55250, Ah4G29450, Ah1G54390, Ah6G03900, Ah6G18050, Ah2G15300, Ah5G23080, Ah7G34490, Ah7G36500, Ah1G46120, Ah3G21460

Identifier: PWY-6549
Synonyms: L-glutamine biosynthesis (nitrogen remobilization from senescing leaves); glutamine biosynthesis (nitrogen remobilization from senescing leaves)
Pathway class: L-glutamine Biosynthesis
Linked pathways: pyruvate -> alanine degradation III
Evidence in the reference record: experimental
References: PMID 20202167

Summary (from the reference record of this pathway):
General Background In plants, the protein levels in seeds influence seed survival in natural settings and help determine the seeds' nutritional value and processing properties when they are grown for human and animal consumption. A large fraction of this protein content may be derived from the remobilization of nitrogen from proteins in senescing leaves [PMID 11244107, 16690166, 17244043]. This nitrogen can be transported in the form of amino acids, prinicipally glutamine, through the phloem. Improving the efficiency of this process could lead to the production of seed-based crops with higher protein levels [PMID 20202167]. One of the enzymes in this pathway, pyruvate, orthodiphosphate dikinase (PPDK), plays a prominent role in photosynthesis in C4 plants such as Zea mays (maize), yet it is also expressed in C3 plants, such as Arabidopsis thaliana col. This pathway may help to explain the physiological function of PPDK in C3 plants [PMID 20202167]. Interestingly, in all plant species studied to date, both a cytosolic and a chloroplastic isoform of the PPDK enzyme are generated from alternative promoters upstream of the same chromosomal locus. Over-expression of the cytosolic form of this enzyme in Arabidopsis during senescence can lead to an increase in seed weight and seed nitrogen content indicating that this form of the enzyme may be important for nitrogen remobilization [PMID 20202167]. About This Pathway Portions of this pathway likely occurs in several subcellular compartments, notably, the cytosol, mitochondria, and chloroplast. The pyruvate that initally feeds into this pathway may be derived from the deamination of some amino acids, such as threonine, glycine, serine, alanine, and cysteine. Starting with pyruvate, after the sequential activities of cytosolic PPDK and PEP carboxylase, the oxaloacetate (OAA) produced can flow into the TCA cycle in the mitochondria where it can be converted to citrate. The citrate may be metabolized in the mitochondria or the cytosol by aconitase. The subsequent transformation of isocitrate into 2-oxoglutarate can be catalyzed by NAD+-dependent isocitrate dehydrogenase in the mitochondria [PMID 16527867] or by NADP+-dependent isocitrate dehydrogenase in the cytosol [PMID 20199623, 20202167]. In the chloroplast, this 2-oxoglutarate carbon skeleton can then be transformed into a nitrogen-transporting amino acid by the activities of glutamate synthase and glutamine synthase. The resulting L-glutamine can then be exported to seeds through the phloem [PMID 20202167].
